Organism: Methanopyrus kandleri AV19, genome GCF_000007185.1 (Euryarchaeota); 1 of 15 orthologous groups of one pathway present.

- PaaJ, Acetyl-CoA acetyltransferase (COG0183; EC 2.3.1.9): MK_RS07375 (WP_226988632.1, 391 aa)
Not found in this genome: AccA (COG0825), AccB (COG0511), AccC (COG0439), AccD (COG0777), FabD (COG0331), FabH (COG0332), FabG (COG1028), FabA (COG0764), FabI (COG0623), FabB (COG0304), FadB (COG1250), CaiD (COG1024), CaiA (COG1960), AcpP (COG0236)

Pathway or system: Fatty acids biosynthesis.
